Thiamine diphosphate biosynthesis in Bifidobacterium goeldii

Class: Cofactor biosynthesis. Proteins placed by automatic annotation (unreviewed entries).

Sub-pathway: 4-amino-2-methyl-5-diphosphomethylpyrimidine from 5-amino-1-(5-phospho-D-ribosyl)imidazole
Step 2 of 3: hydroxymethylpyrimidine kinase (EC 2.7.1.49); phosphooxymethylpyrimidine kinase (EC 2.7.4.7). Genes: D2E25_0627 (A0A430FNC6)
  4-amino-5-hydroxymethyl-2-methylpyrimidine + ATP = 4-amino-2-methyl-5-(phosphooxymethyl)pyrimidine + ADP + H(+) [RHEA:23096]
  4-amino-2-methyl-5-(phosphooxymethyl)pyrimidine + ATP = 4-amino-2-methyl-5-(diphosphooxymethyl)pyrimidine + ADP [RHEA:19893]

Sub-pathway: 4-methyl-5-(2-phosphoethyl)-thiazole from 5-(2-hydroxyethyl)-4-methylthiazole
Step 1 of 1: hydroxyethylthiazole kinase (EC 2.7.1.50). Genes: thiM (D2E25_0625, A0A430FNB6)
  5-(2-hydroxyethyl)-4-methylthiazole + ATP = 4-methyl-5-(2-phosphooxyethyl)-thiazole + ADP + H(+) [RHEA:24212]

Not placed at a step:
Member: phosphomethylpyrimidine synthase (EC 4.1.99.17); thiamine phosphate synthase (EC 2.5.1.3). Genes: thiC (D2E25_0626, A0A430FNB4)
  5-amino-1-(5-phospho-beta-D-ribosyl)imidazole + S-adenosyl-L-methionine = 4-amino-2-methyl-5-(phosphooxymethyl)pyrimidine + CO + 5'-deoxyadenosine + formate + L-methionine + 3 H(+) [RHEA:24840]
  2-(2-carboxy-4-methylthiazol-5-yl)ethyl phosphate + 4-amino-2-methyl-5-(diphosphooxymethyl)pyrimidine + 2 H(+) = thiamine phosphate + CO2 + diphosphate [RHEA:47848]
  4-methyl-5-(2-phosphooxyethyl)-thiazole + 4-amino-2-methyl-5-(diphosphooxymethyl)pyrimidine + H(+) = thiamine phosphate + diphosphate [RHEA:22328]
  2-[(2R,5Z)-2-carboxy-4-methylthiazol-5(2H)-ylidene]ethyl phosphate + 4-amino-2-methyl-5-(diphosphooxymethyl)pyrimidine + 2 H(+) = thiamine phosphate + CO2 + diphosphate [RHEA:47844]
Member: thiazole synthase (EC 2.8.1.10). Genes: D2E25_1964 (A0A430FDE9)
  [ThiS sulfur-carrier protein]-C-terminal-Gly-aminoethanethioate + 2-iminoacetate + 1-deoxy-D-xylulose 5-phosphate = [ThiS sulfur-carrier protein]-C-terminal Gly-Gly + 2-[(2R,5Z)-2-carboxy-4-methylthiazol-5(2H)-ylidene]ethyl phosphate + 2 H2O + H(+) [RHEA:26297]
Member: aminopyrimidine aminohydrolase (EC 3.5.99.2). Genes: D2E25_0093 (A0A430FLS8)
  4-amino-5-aminomethyl-2-methylpyrimidine + H2O = 4-amino-5-hydroxymethyl-2-methylpyrimidine + NH4(+) [RHEA:31799]
  thiamine + H2O = 5-(2-hydroxyethyl)-4-methylthiazole + 4-amino-5-hydroxymethyl-2-methylpyrimidine + H(+) [RHEA:17509]
